# Protein homeostasis > protein quality control > ribosome-associated chaperone activities > NAC chaperone heterodimer > subunit alpha

Organism: Brassica oleracea
Source: MapMan bin assignment (PLAZA 5.0)

Genes assigned to this bin (9):
- BolC1t05225H
- BolC3t15815H
- BolC3t16837H
- BolC5t34210H
- BolC7t42795H
- BolC7t42800H
- BolC9t56476H
- BolC9t57988H
- BolC9t59160H

Identifier: 19.1.2.1.1
Parent bin: Protein homeostasis > protein quality control > ribosome-associated chaperone activities > NAC chaperone heterodimer
